Phytohormone action > cytokinin > conjugation and degradation > cytokinin dehydrogenase (CKX)
Physcomitrium patens, MapMan bin assignment (MapMan store resource 542)

Identifier: 11.4.3.2
Parent bin: Phytohormone action > cytokinin > conjugation and degradation

Genes assigned to this bin (6):
pp3c20_2380v3.1, pp3c23_17360v3.1, pp3c23_17550v3.1, pp3c24_13960v3.1, pp3c8_18480v3.1, pp3c8_18580v3.1
